A KEGG organism pathway
Organism: Streptococcus dysgalactiae subsp. equisimilis RE378 (Prokaryotes > Bacteria > Bacilli > Streptococcus)
Projected from a reference pathway through KEGG orthologs, so not all of it need apply to this organism.

Reactions:
1,4-Dihydroxy-2-naphthoate + all-trans-Polyprenyl diphosphate => Demethylmenaquinol. all-trans-Polyprenyl diphosphate + 1,4-Dihydroxy-2-naphthoate <=> Demethylmenaquinol + Diphosphate + CO2 (R10757, EC 2.5.1.74). Catalysed by 1,4-dihydroxy-2-naphthoate polyprenyltransferase: GGS_0109.
Phylloquinone => Phylloquinol. Phylloquinone + NADH + H+ <=> Phylloquinol + NAD+ (R03816, EC 1.6.5.2). Catalysed by NAD(P)H dehydrogenase (quinone): GGS_1391.
Menaquinone => Menaquinol. Menaquinone + H+ + NADH <=> Menaquinol + NAD+ (R02964, EC 1.6.5.2). Catalysed by NAD(P)H dehydrogenase (quinone): GGS_1391.

The pathway described above: Ubiquinone and other terpenoid-quinone biosynthesis - Streptococcus dysgalactiae subsp. equisimilis RE378
KEGG pathway sda00130
Class: Metabolism > Metabolism of cofactors and vitamins

Ubiquinone (UQ), also called coenzyme Q, and plastoquinone (PQ) are electron carriers in oxidative phosphorylation and photosynthesis, respectively. The quinoid nucleus of ubiquinone is derived from the shikimate pathway; 4-hydroxybenzoate is directly formed from chorismate in bacteria, while it can be formed from either chorismate or tyrosine in yeast. The following biosynthesis of terpenoid moiety involves reactions of prenylation, decarboxylation, and three hydroxylations alternating with three methylations. The order of these reactions are somewhat different between bacteria and yeast. Phylloquinone (vitamin K1), menaquinone (vitamin K2), and tocopherol (vitamin E) are fat-soluble vitamins. Phylloquinone is a compound present in all photosynthetic plants serving as a cofactor for photosystem I-mediated electron transport. Menaquinone is an obligatory component of the electron-transfer pathway in bacteria.
